Organism: Brevibacterium aurantiacum SMQ-1335, genome GCF_001729525.1 (Actinomycetota); 20 of 21 orthologous groups of one pathway present.

- RpsA, Ribosomal protein S1 (COG0539): BLSMQ_RS10885 (WP_069600240.1, 495 aa)
- RpsB, Ribosomal protein S2 (COG0052): BLSMQ_RS12940 (WP_069600456.1, 321 aa)
- RpsC, Ribosomal protein S3 (COG0092): BLSMQ_RS06115 (WP_009883563.1, 273 aa)
- RpsD, Ribosomal protein S4 or related protein (COG0522): BLSMQ_RS11140 (WP_009881438.1, 199 aa)
- RpsE, Ribosomal protein S5 (COG0098): BLSMQ_RS06165 (WP_069599776.1, 230 aa)
- RpsF, Ribosomal protein S6 (COG0360): BLSMQ_RS19110 (WP_009882765.1, 96 aa)
- RpsG, Ribosomal protein S7 (COG0049): BLSMQ_RS06065 (WP_009883572.1, 156 aa)
- RpsH, Ribosomal protein S8 (COG0096): BLSMQ_RS06150 (WP_009883556.1, 132 aa)
- RpsI, Ribosomal protein S9 (COG0103): BLSMQ_RS14910 (WP_009883873.1, 171 aa)
- RpsJ, Ribosomal protein S10 (COG0051): BLSMQ_RS06080 (WP_009379191.1, 102 aa)
- RpsK, Ribosomal protein S11 (COG0100): BLSMQ_RS06225 (WP_009884958.1, 134 aa)
- RpsL, Ribosomal protein S12 (COG0048): BLSMQ_RS06060 (WP_069599774.1, 124 aa)
- RpsM, Ribosomal protein S13 (COG0099): BLSMQ_RS06220 (WP_069599778.1, 122 aa)
- RpsN, Ribosomal protein S14 (COG0199): BLSMQ_RS18330 (WP_009882241.1, 101 aa)
- RpsO, Ribosomal protein S15P/S13E (COG0184): BLSMQ_RS12785 (WP_009882989.1, 89 aa)
- RpsP, Ribosomal protein S16 (COG0228): BLSMQ_RS13010 (WP_009885103.1, 145 aa)
- RpsQ, Ribosomal protein S17 (COG0186): BLSMQ_RS06130 (WP_009883560.1, 95 aa)
- RpsR, Ribosomal protein S18 (COG0238): BLSMQ_RS19100 (WP_009882767.1, 79 aa)
- RpsS, Ribosomal protein S19 (COG0185): BLSMQ_RS06105 (WP_009883565.1, 93 aa)
- RpsT, Ribosomal protein S20 (COG0268): BLSMQ_RS11360 (WP_009881477.1, 86 aa)
Not found in this genome: RpsU (COG0828)

Pathway or system: Ribosome 30S subunit.
